A KEGG organism pathway
Organism: Streptococcus pseudoporcinus (Prokaryotes > Bacteria > Bacilli > Streptococcus)
The steps and any description are KEGG's general ones. This genome's genes are matched to them by orthology.

Reaction sequence 1
1. IMP => Xanthosine 5'-phosphate. IMP + NAD+ + H2O <=> Xanthosine 5'-phosphate + NADH + H+ (R01130, EC 1.1.1.205). Catalysed by IMP dehydrogenase: guaB (NCTC13786_01218).
2. Xanthosine 5'-phosphate => GMP. ATP + Xanthosine 5'-phosphate + Ammonia <=> AMP + Diphosphate + GMP (R01230, EC 6.3.5.2). Catalysed by GMP synthase (glutamine-hydrolysing): guaA (NCTC13786_00208). Alternatively: ATP + Xanthosine 5'-phosphate + L-Glutamine + H2O <=> AMP + Diphosphate + GMP + L-Glutamate (R01231, EC 6.3.5.2). Catalysed by GMP synthase (glutamine-hydrolysing): guaA.
3. GMP <=> GDP. ATP + GMP <=> ADP + GDP (R00332, EC 2.7.4.8). Catalysed by guanylate kinase: gmk (NCTC13786_01635).
4. GDP <=> GTP. ATP + GDP <=> ADP + GTP (R00330, EC 2.7.4.6). Catalysed by nucleoside-diphosphate kinase: ndk (NCTC13786_00383).

Reaction sequence 2
1. IMP => N6-(1,2-Dicarboxyethyl)-AMP. GTP + IMP + L-Aspartate <=> GDP + Orthophosphate + N6-(1,2-Dicarboxyethyl)-AMP (R01135, EC 6.3.4.4). Catalysed by adenylosuccinate synthase: purA (NCTC13786_01040).
2. N6-(1,2-Dicarboxyethyl)-AMP => AMP. N6-(1,2-Dicarboxyethyl)-AMP <=> Fumarate + AMP (R01083, EC 4.3.2.2). Catalysed by adenylosuccinate lyase: purB (NCTC13786_01146).
3. AMP <=> ADP. ATP + AMP <=> 2 ADP (R00127, EC 2.7.4.3). Catalysed by adenylate kinase: adk (NCTC13786_01114).
4. ADP <=> ATP. ATP + NDP <=> ADP + Nucleoside triphosphate (R00331, EC 2.7.4.6). Catalysed by nucleoside-diphosphate kinase: ndk.

Reaction sequence 3
1. ADP => dADP. dADP + Thioredoxin disulfide + H2O <=> Thioredoxin + ADP (R02017, EC 1.17.4.1). Catalysed by ribonucleoside-diphosphate reductase alpha chain: nrdE.2 (NCTC13786_00645); ribonucleoside-diphosphate reductase beta chain: nrdF1 (NCTC13786_00646).
2. dADP <=> dATP. ATP + dADP <=> ADP + dATP (R01137, EC 2.7.4.6). Catalysed by nucleoside-diphosphate kinase: ndk.
3. New starting compound: GDP => dGDP. dGDP + Thioredoxin disulfide + H2O <=> GDP + Thioredoxin (R02019, EC 1.17.4.1). Catalysed by ribonucleoside-diphosphate reductase alpha chain: nrdE.2; ribonucleoside-diphosphate reductase beta chain: nrdF1.
4. dGDP <=> dGTP. ATP + dGDP <=> ADP + dGTP (R01857, EC 2.7.4.6). Catalysed by nucleoside-diphosphate kinase: ndk.
5. New starting compound: CDP => dCDP. dCDP + Thioredoxin disulfide + H2O <=> Thioredoxin + CDP (R02024, EC 1.17.4.1). Catalysed by ribonucleoside-diphosphate reductase alpha chain: nrdE.2; ribonucleoside-diphosphate reductase beta chain: nrdF1.
6. dCDP => dCTP. ATP + dCDP <=> ADP + dCTP (R02326, EC 2.7.4.6). Catalysed by nucleoside-diphosphate kinase: ndk.
7. New starting compound: UDP => dUDP. dUDP + Thioredoxin disulfide + H2O <=> Thioredoxin + UDP (R02018, EC 1.17.4.1). Catalysed by ribonucleoside-diphosphate reductase alpha chain: nrdE.2; ribonucleoside-diphosphate reductase beta chain: nrdF1.
8. dUDP => dUTP. ATP + dUDP <=> ADP + dUTP (R02331, EC 2.7.4.6). Catalysed by nucleoside-diphosphate kinase: ndk.

Further reactions
- 1-(5'-Phosphoribosyl)-5-amino-4-(N-succinocarboxamide)-imidazole <=> 1-(5'-Phosphoribosyl)-5-amino-4-imidazolecarboxamide. 1-(5'-Phosphoribosyl)-5-amino-4-(N-succinocarboxamide)-imidazole <=> Fumarate + 1-(5'-Phosphoribosyl)-5-amino-4-imidazolecarboxamide (R04559, EC 4.3.2.2). Catalysed by adenylosuccinate lyase: purB.
- Inosine <=> Hypoxanthine. Inosine + Orthophosphate <=> Hypoxanthine + alpha-D-Ribose 1-phosphate (R01863, EC 2.4.2.1). Catalysed by purine-nucleoside phosphorylase: punA (NCTC13786_00355); purine-nucleoside phosphorylase: deoD2 (NCTC13786_00354).
- Guanosine <=> Guanine. Guanosine + Orthophosphate <=> Guanine + alpha-D-Ribose 1-phosphate (R02147, EC 2.4.2.1). Catalysed by purine-nucleoside phosphorylase: punA; purine-nucleoside phosphorylase: deoD2.
- D-Ribose 5-phosphate => 5-Phospho-alpha-D-ribose 1-diphosphate. ATP + D-Ribose 5-phosphate <=> AMP + 5-Phospho-alpha-D-ribose 1-diphosphate (R01049, EC 2.7.6.1). Catalysed by ribose-phosphate pyrophosphokinase: prs (NCTC13786_01154).
- 1-(5'-Phosphoribosyl)-5-amino-4-imidazolecarboxamide <=> 5-Amino-4-imidazolecarboxyamide. 1-(5'-Phosphoribosyl)-5-amino-4-imidazolecarboxamide + Diphosphate <=> 5-Amino-4-imidazolecarboxyamide + 5-Phospho-alpha-D-ribose 1-diphosphate (R04378, EC 2.4.2.7). Catalysed by adenine phosphoribosyltransferase: apt (NCTC13786_00456).
- Hypoxanthine => IMP. IMP + Diphosphate <=> Hypoxanthine + 5-Phospho-alpha-D-ribose 1-diphosphate (R01132, EC 2.4.2.8). Catalysed by hypoxanthine phosphoribosyltransferase: hpt (NCTC13786_01194).
- Adenine <=> Deoxyadenosine. Deoxyadenosine + Orthophosphate <=> Adenine + 2-Deoxy-D-ribose 1-phosphate (R02557, EC 2.4.2.1). Catalysed by purine-nucleoside phosphorylase: punA; purine-nucleoside phosphorylase: deoD2.
- dAMP <=> dADP. ATP + dAMP <=> ADP + dADP (R01547, EC 2.7.4.3). Catalysed by adenylate kinase: adk.
- Deoxyinosine <=> Hypoxanthine. Deoxyinosine + Orthophosphate <=> Hypoxanthine + 2-Deoxy-D-ribose 1-phosphate (R02748, EC 2.4.2.1). Catalysed by purine-nucleoside phosphorylase: punA; purine-nucleoside phosphorylase: deoD2.
- AMP <=> Adenine. AMP + Diphosphate <=> Adenine + 5-Phospho-alpha-D-ribose 1-diphosphate (R00190, EC 2.4.2.7). Catalysed by adenine phosphoribosyltransferase: apt.
- Adenosine <=> Adenine. Adenosine + Orthophosphate <=> Adenine + alpha-D-Ribose 1-phosphate (R01561, EC 2.4.2.1). Catalysed by purine-nucleoside phosphorylase: punA; purine-nucleoside phosphorylase: deoD2.
- Xanthine => Xanthosine 5'-phosphate. Xanthosine 5'-phosphate + Diphosphate <=> Xanthine + 5-Phospho-alpha-D-ribose 1-diphosphate (R02142, EC 2.4.2.22, 2.4.2.8). Catalysed by hypoxanthine phosphoribosyltransferase: hpt; xanthine phosphoribosyltransferase: xpt (NCTC13786_00185).
- Xanthosine <=> Xanthine. Xanthosine + Orthophosphate <=> Xanthine + alpha-D-Ribose 1-phosphate (R02297, EC 2.4.2.1). Catalysed by purine-nucleoside phosphorylase: punA; purine-nucleoside phosphorylase: deoD2.
- Carbamoyl phosphate => HCO3- + Ammonia. ATP + Ammonia + HCO3- <=> ADP + Carbamoyl phosphate + H2O (R00150, EC 2.7.2.2). Catalysed by carbamate kinase: arcC1_1 (NCTC13786_00733), arcC1_2 (NCTC13786_01409).
- P1,P4-Bis(5'-adenosyl)tetraphosphate => ADP. P1,P4-Bis(5'-adenosyl)tetraphosphate + H2O <=> 2 ADP (R00125, EC 3.6.1.41). Catalysed by bis(5'-nucleosyl)-tetraphosphatase (symmetrical): NCTC13786_01664.
- ATP => dATP. ATP + Formate <=> dATP + CO2 + H2O (R11634, EC 1.1.98.6). Catalysed by ribonucleoside-triphosphate reductase (formate): nrdD_2 (NCTC13786_01277).
- GMP => IMP. IMP + Ammonia + NADP+ <=> GMP + NADPH + H+ (R01134, EC 1.7.1.7). Catalysed by GMP reductase: guaC (NCTC13786_00183).
- Guanine => GMP. GMP + Diphosphate <=> Guanine + 5-Phospho-alpha-D-ribose 1-diphosphate (R01229, EC 2.4.2.22, 2.4.2.8). Catalysed by hypoxanthine phosphoribosyltransferase: hpt; xanthine phosphoribosyltransferase: xpt.
- dGTP => dGMP. dGTP + H2O <=> dGMP + Diphosphate (R01855, EC 3.6.1.-). Catalysed by XTP/dITP diphosphohydrolase: rdgB (NCTC13786_01700).
- dGMP <=> dGDP. ATP + dGMP <=> ADP + dGDP (R02090, EC 2.7.4.8). Catalysed by guanylate kinase: gmk.
- N6-Succino-2-amino-2'-deoxyadenylate => dZMP. N6-Succino-2-amino-2'-deoxyadenylate <=> dZMP + Fumarate (R12851, EC 4.3.2.2). Catalysed by adenylosuccinate lyase: purB.
- dZMP => dZDP. dZMP + ATP <=> dZDP + ADP (R12852, EC 2.7.4.8). Catalysed by guanylate kinase: gmk.
- dZDP => dZTP. dZDP + ATP <=> dZTP + ADP (R12853, EC 2.7.4.6). Catalysed by nucleoside-diphosphate kinase: ndk.
- Deoxyguanosine <=> Guanine. Deoxyguanosine + Orthophosphate <=> Guanine + 2-Deoxy-D-ribose 1-phosphate (R01969, EC 2.4.2.1). Catalysed by purine-nucleoside phosphorylase: punA; purine-nucleoside phosphorylase: deoD2.
- GTP => Guanosine 3'-diphosphate 5'-triphosphate. ATP + GTP <=> AMP + Guanosine 3'-diphosphate 5'-triphosphate (R00429, EC 2.7.6.5). Catalysed by GTP diphosphokinase / guanosine-3',5'-bis(diphosphate) 3'-diphosphatase: relA (NCTC13786_00916); GTP pyrophosphokinase: yjbM (NCTC13786_00174).
- Guanosine 3',5'-bis(diphosphate) <=> GDP. Guanosine 3',5'-bis(diphosphate) + H2O <=> GDP + Diphosphate (R00336, EC 3.1.7.2). Catalysed by GTP diphosphokinase / guanosine-3',5'-bis(diphosphate) 3'-diphosphatase: relA.
- GTP => dGTP. GTP + Formate <=> dGTP + CO2 + H2O (R11633, EC 1.1.98.6). Catalysed by ribonucleoside-triphosphate reductase (formate): nrdD_2.
- IDP <=> ITP. ATP + IDP <=> ADP + ITP (R00722, EC 2.7.4.6). Catalysed by nucleoside-diphosphate kinase: ndk.
- ITP => IMP. ITP + H2O <=> IMP + Diphosphate (R00720, EC 3.6.1.66). Catalysed by XTP/dITP diphosphohydrolase: rdgB.
- ADP-ribose => D-Ribose 5-phosphate. ADP-ribose + H2O <=> AMP + D-Ribose 5-phosphate (R01054, EC 3.6.1.13, 3.6.1.-). Catalysed by ADP-ribose diphosphatase: nudF (NCTC13786_01776).
- alpha-D-Ribose 1-phosphate <=> D-Ribose 5-phosphate (R01057, EC 5.4.2.2, 5.4.2.7). Catalysed by phosphoglucomutase: pgcA (NCTC13786_00253); phosphopentomutase: deoB (NCTC13786_00357).
- XTP => Xanthosine 5'-phosphate. XTP + H2O <=> Xanthosine 5'-phosphate + Diphosphate (R02720, EC 3.6.1.66). Catalysed by XTP/dITP diphosphohydrolase: rdgB.
- dIDP <=> dITP. ATP + dIDP <=> ADP + dITP (R03530, EC 2.7.4.6). Catalysed by nucleoside-diphosphate kinase: ndk.
- dITP => 2'-Deoxyinosine 5'-phosphate. dITP + H2O <=> 2'-Deoxyinosine 5'-phosphate + Diphosphate (R03531, EC 3.6.1.66). Catalysed by XTP/dITP diphosphohydrolase: rdgB.
- 2',3'-Cyclic AMP => 3'-AMP. 2',3'-Cyclic AMP + H2O <=> 3'-AMP (R03537, EC 3.1.4.16). Catalysed by 2',3'-cyclic-nucleotide 2'-phosphodiesterase / 3'-nucleotidase: yfkN_2 (NCTC13786_00917).
- 3'-AMP => Adenosine. 3'-AMP + H2O <=> Adenosine + Orthophosphate (R01562, EC 3.1.3.6). Catalysed by 2',3'-cyclic-nucleotide 2'-phosphodiesterase / 3'-nucleotidase: yfkN_2.
- 2',3'-Cyclic GMP => Guanosine 3'-phosphate. 2',3'-Cyclic GMP + H2O <=> Guanosine 3'-phosphate (R05135, EC 3.1.4.16). Catalysed by 2',3'-cyclic-nucleotide 2'-phosphodiesterase / 3'-nucleotidase: yfkN_2.
- Guanosine 3'-phosphate => Guanosine. Guanosine 3'-phosphate + H2O <=> Guanosine + Orthophosphate (R02148, EC 3.1.3.6). Catalysed by 2',3'-cyclic-nucleotide 2'-phosphodiesterase / 3'-nucleotidase: yfkN_2.

The pathway described above: Purine metabolism - Streptococcus pseudoporcinus
KEGG pathway spsu00230
Class: Metabolism > Nucleotide metabolism

Modules complete in this genome
- Adenine ribonucleotide biosynthesis, IMP => ADP,ATP (M00049)
- Guanine ribonucleotide biosynthesis, IMP => GDP,GTP (M00050)
- Deoxyribonucleotide biosynthesis, ADP/GDP/CDP/UDP => dATP/dGTP/dCTP/dUTP (M00053)
- PRPP biosynthesis, ribose-5P => PRPP (M00005)
